Regulon: AALP_AA8G027700 targets
Species: Arabis alpina
Database: PlantRegMap
Method: promoter motif matches that lie in conserved elements or pass the FunTFBS conservation filter

Targets with a functional binding site (FunTFBS) (25):
AALP_AA1G029700, AALP_AA1G030900, AALP_AA1G032100, AALP_AA1G177700, AALP_AA1G261300, AALP_AA2G028300, AALP_AA3G023500, AALP_AA3G174300, AALP_AA3G209700, AALP_AA3G212500, AALP_AA4G041300, AALP_AA4G132700, AALP_AA4G255000, AALP_AA6G176300, AALP_AA6G230900, AALP_AA6G231000, AALP_AA7G168100, AALP_AA7G168200, AALP_AA7G192100, AALP_AA8G112700, AALP_AA8G333900, AALP_AA8G334000, AALP_AA8G358000, AALP_AA8G420100, AALP_AA8G420200

Targets with a motif in a conserved element (128):
AALP_AA8G012000 AALP_AA6G178000 AALP_AA8G496900 AALP_AA6G285300 AALP_AA2G214300 AALP_AA2G243500 AALP_AA7G006600 AALP_AA1G267100 AALP_AA8G133100 AALP_AA2G031000 AALP_AA4G263200 AALP_AA4G186800 AALP_AA7G030800 AALP_AA3G249200 AALP_AA1G150300 AALP_AA8G094800 AALP_AAs66884U000100 AALP_AA8G189500 AALP_AA1G097300 AALP_AA5G185800 AALP_AA6G044900 AALP_AA5G284300 AALP_AA6G047400 AALP_AA2G042900 AALP_AA8G185900
AALP_AA5G279800 AALP_AA6G078400 AALP_AA7G187600 AALP_AA2G154800 AALP_AA8G398300 AALP_AA4G161400 AALP_AA8G224000 AALP_AA1G287900 AALP_AA3G009400 AALP_AA8G419500 AALP_AA6G035200 AALP_AA6G175100 AALP_AA7G151300 AALP_AA6G183300 AALP_AA8G364900 AALP_AA4G002700 AALP_AA5G127700 AALP_AA5G189600 AALP_AA2G070400 AALP_AA3G330300 AALP_AA8G263500 AALP_AA3G207000 AALP_AA3G073300 AALP_AA7G063500 AALP_AA3G009500
AALP_AA1G312200 AALP_AA8G012500 AALP_AAs66747U001500 AALP_AA3G371300 AALP_AA3G211300 AALP_AA7G190500 AALP_AA4G162700 AALP_AA6G207800 AALP_AA1G029200 AALP_AA6G112600 AALP_AA8G438000 AALP_AA1G147900 AALP_AA4G163500 AALP_AA4G216800 AALP_AA3G013500 AALP_AA2G001600 AALP_AA1G149700 AALP_AA8G094900 AALP_AA5G217300 AALP_AA5G185700 AALP_AA1G177300 AALP_AA8G477500 AALP_AA6G219800 AALP_AA8G355800 AALP_AA8G011300
AALP_AA1G255900 AALP_AA8G248800 AALP_AA8G399200 AALP_AA8G216000 AALP_AA3G349400 AALP_AA3G011700 AALP_AA6G312900 AALP_AA1G224300 AALP_AA3G081200 AALP_AAs40943U000100 AALP_AA8G365700 AALP_AA2G082000 AALP_AAs65529U000400 AALP_AA7G118300 AALP_AA4G002600 AALP_AA8G058400 AALP_AA8G459400 AALP_AA4G252400 AALP_AA8G238200 AALP_AA8G211700 AALP_AA6G261700 AALP_AA7G235400 AALP_AA7G155700 AALP_AA2G046200 AALP_AA2G184700
AALP_AA7G247200 AALP_AA8G469900 AALP_AA2G009400 AALP_AA6G285400 AALP_AA8G033800 AALP_AA3G345900 AALP_AA4G080600 AALP_AA7G270900 AALP_AA6G303800 AALP_AA1G177100 AALP_AA7G149200 AALP_AAs45682U000100 AALP_AA8G441400 AALP_AA8G515400 AALP_AA7G062900 AALP_AA1G335000 AALP_AA6G337900 AALP_AA8G284500 AALP_AA3G093500 AALP_AA3G180200 AALP_AA8G357300 AALP_AA5G143800 AALP_AAs42556U000700 AALP_AA8G032500 AALP_AA4G253300
AALP_AA6G215900 AALP_AA6G177900 AALP_AA5G086200
